Organism: Actinomadura spongiicola. Proteins placed by automatic annotation (unreviewed entries).

Sub-pathway: L-valine from pyruvate
Step 1 of 4: acetolactate synthase (EC 2.2.1.6). Genes: D0T12_12625 (A0A372GKA9), D0T12_12630 (A0A372GKD6)
  2 pyruvate + H(+) = (2S)-2-acetolactate + CO2 [RHEA:25249]
Step 2 of 4: ketol-acid reductoisomerase (NADP(+)) (EC 1.1.1.86); ketol-acid reductoisomerase [NAD(P)(+)] (EC 1.1.1.383). Genes: ilvC (D0T12_12620, A0A372GL72)
  (2R)-2,3-dihydroxy-3-methylbutanoate + NADP(+) = (2S)-2-acetolactate + NADPH + H(+) [RHEA:22068]
  (2R,3R)-2,3-dihydroxy-3-methylpentanoate + NADP(+) = (S)-2-ethyl-2-hydroxy-3-oxobutanoate + NADPH + H(+) [RHEA:13493]
Step 3 of 4: dihydroxy-acid dehydratase (EC 4.2.1.9). Genes: ilvD (D0T12_23650, A0A372GDE9)
  (2R)-2,3-dihydroxy-3-methylbutanoate = 3-methyl-2-oxobutanoate + H2O [RHEA:24809]
  (2R,3R)-2,3-dihydroxy-3-methylpentanoate = (S)-3-methyl-2-oxopentanoate + H2O [RHEA:27694]
Step 4 of 4: branched-chain-amino-acid transaminase (EC 2.6.1.42). Genes: D0T12_12575 (A0A372GKA3)
  L-isoleucine + 2-oxoglutarate = (S)-3-methyl-2-oxopentanoate + L-glutamate [RHEA:24801]
  L-valine + 2-oxoglutarate = 3-methyl-2-oxobutanoate + L-glutamate [RHEA:24813]
  L-leucine + 2-oxoglutarate = 4-methyl-2-oxopentanoate + L-glutamate [RHEA:18321]

Pathway: L-valine biosynthesis (amino-acid biosynthesis) in Actinomadura spongiicola.
